Carbon fixation pathways in prokaryotes - Pseudomonas cannabina pv. alisalensis
KEGG pathway pcab00720
Organism: Pseudomonas cannabina pv. alisalensis (Prokaryotes > Bacteria > other Gammaproteobacteria > Pseudomonas)
Projected from a reference pathway through KEGG orthologs, so not all of it need apply to this organism.
Class: Metabolism > Energy metabolism

Carbon fixation is an important pathway for autotrophs living in various environments. Plants and cyanobacteria fix CO2 as organic compounds using solar energy mainly by the reductive pentose phosphate cycle (also called Calvin cycle, Calvin-Benson cycle, or Calvin-Benson-Bassham cycle). There are, at least, five additional carbon fixation pathways known to exist in autotrophic bacteria and archaea, which differ in reducing compounds, energy source, and oxygen sensitivity of enzymes. (i) The reductive citric acid cycle (Arnon-Buchanan cycle) is found in microaerophiles and anaerobes, such as green sulfur bacteria. In one complete turn of this cycle, four molecules of CO2 are fixed by the enzymes that are sensitive to oxygen, resulting in the production of one molecule of oxaloacetate, which is itself an intermediate of the cycle. (ii) The reductive acetyl-CoA pathway (Wood-Ljungdahl pathway) is found in strictly anaerobic bacteria and archaea (Proteobacteria, Planctomycetes, Spirochaetes, and Euryarchaeota), some of which are methane-forming. A bifunctional enzyme, carbon monoxide dehydrogenase/acetyl-CoA synthase, catalyzes the reactions from CO2 to CO and from CO2 to a methyl group, and then to generate acetyl-CoA. (iii) The 3-hydroxypropionate bicycle is found in some green non-sulphur bacteria of the family Chloroflexaceae. In one complete turn of this bicycle, three molecules of bicarbonate are converted into one molecule of pyruvate. In addition, this bicycle provides the secondary benefit of useful intermediates for biosynthesis: acetyl-CoA, glyoxylate, and succinyl-CoA. (iv) The hydroxypropionate-hydroxybutyrate cycle is found in aerobic Crenarchaeota, Acidianus, Metallosphaera, and Sulfolobales. Some of the intermediates and the carboxylation reactions are the same as in the 3-hydroxypropionate bicycle. One complete turn of this cycle generates two molecules of acetyl-CoA, one of which is reutilized in the the cycle and the other is removed for cell material biosynthesis. (v) The dicarboxylate-hydroxybutyrate cycle was named after its intermediates: succinate (a kind of dicarboxylate) and hydroxybutyrate. This cycle has been found only in Ignicoccus hospitals, a strictly anaerobic hyperthermophilic archaea. Recent genome study suggests that this cycle may exist in Desulfurococcales (to which Ignicoccus belongs) and Thermoproteales (a taxon close to the origin of archaea). The first half of the cycle, from acetyl-CoA to succinate-CoA, corresponds to the reductive citric acid cycle and the latter half of the cycle, from succinate-CoA to two molecules of acetyl-CoA, corresponds to the hydroxypropionate-hydroxybutyrate cycle.

Reductive citrate cycle (Arnon-Buchanan cycle) (module M00173, partly present):
(1) Acetyl-CoA => Pyruvate. Reaction R01196 or R10866. No gene is listed for this step.
(2) Pyruvate => Phosphoenolpyruvate. ATP + Pyruvate + H2O <=> AMP + Phosphoenolpyruvate + Orthophosphate (R00199, EC 2.7.9.2). Catalysed by pyruvate, water dikinase: ppsA (JGS08_16420).
(3) Phosphoenolpyruvate => Oxaloacetate. Orthophosphate + Oxaloacetate <=> H2O + Phosphoenolpyruvate + CO2 (R00345, EC 4.1.1.31). Catalysed by phosphoenolpyruvate carboxylase: ppc (JGS08_07500).
- Alternative to steps 2-3: Pyruvate => Oxaloacetate. ATP + Pyruvate + HCO3- <=> ADP + Orthophosphate + Oxaloacetate (R00344, EC 6.4.1.1). Catalysed by pyruvate carboxylase subunit A: JGS08_26345; pyruvate carboxylase subunit B: oadA (JGS08_26340).
(4) Oxaloacetate => (S)-Malate. Reaction R00342. No gene is listed for this step.
(5) (S)-Malate <=> Fumarate. (S)-Malate <=> Fumarate + H2O (R01082, EC 4.2.1.2). Catalysed by fumarate hydratase, class I: JGS08_21200; fumarate hydratase, class II: JGS08_06450.
(6) Fumarate <=> Succinate. Quinone + Succinate <=> Hydroquinone + Fumarate (R02164, EC 1.3.5.1). Catalysed by succinate dehydrogenase flavoprotein subunit: JGS08_16840; succinate dehydrogenase iron-sulfur subunit: JGS08_16835; succinate dehydrogenase cytochrome b subunit: sdhC (JGS08_16850); succinate dehydrogenase membrane anchor subunit: sdhD (JGS08_16845).
(7) Succinate => Succinyl-CoA. ATP + Succinate + CoA <=> ADP + Orthophosphate + Succinyl-CoA (R00405, EC 6.2.1.5). Catalysed by succinyl-CoA synthetase alpha subunit: sucD (JGS08_16810); succinyl-CoA synthetase beta subunit: sucC (JGS08_16815).
(8) Succinyl-CoA => 2-Oxoglutarate. Reaction R01197. No gene is listed for this step.
(9) 2-Oxoglutarate => Isocitrate. Isocitrate + NADP+ <=> 2-Oxoglutarate + CO2 + NADPH + H+ (R00267, EC 1.1.1.42). Catalysed by isocitrate dehydrogenase: JGS08_10970.
(10) Isocitrate => cis-Aconitate. Isocitrate <=> cis-Aconitate + H2O (R01900, EC 4.2.1.3). Catalysed by aconitate hydratase 2 / 2-methylisocitrate dehydratase: acnB (JGS08_09365); aconitate hydratase A / 2-methylisocitrate dehydratase: acnA (JGS08_17710).
(11) cis-Aconitate => Citrate. Citrate <=> cis-Aconitate + H2O (R01325, EC 4.2.1.3). Catalysed by aconitate hydratase 2 / 2-methylisocitrate dehydratase: acnB; aconitate hydratase A / 2-methylisocitrate dehydratase: acnA.
(12) Citrate => (3S)-Citryl-CoA. Reaction R01322. No gene is listed for this step.
(13) (3S)-Citryl-CoA => Oxaloacetate + Acetyl-CoA. Reaction R00354. No gene is listed for this step.

Further reactions:
- Acetyl-CoA => Malonyl-CoA. ATP + Acetyl-CoA + HCO3- <=> ADP + Orthophosphate + Malonyl-CoA (R00742, EC 6.4.1.2). Catalysed by acetyl-CoA carboxylase, biotin carboxylase subunit: accC (JGS08_23215); acetyl-CoA carboxylase carboxyl transferase subunit alpha: accA (JGS08_07705); acetyl-CoA carboxylase carboxyl transferase subunit beta: JGS08_09085; acetyl-CoA carboxylase biotin carboxyl carrier protein: JGS08_23210.
- Acetoacetyl-CoA => Acetyl-CoA. 2 Acetyl-CoA <=> CoA + Acetoacetyl-CoA (R00238, EC 2.3.1.9). Catalysed by acetyl-CoA C-acetyltransferase: JGS08_04380, JGS08_11870, JGS08_22690.
- 10-Formyltetrahydrofolate => 5,10-Methenyltetrahydrofolate. 5,10-Methenyltetrahydrofolate + H2O <=> 10-Formyltetrahydrofolate + H+ (R01655, EC 3.5.4.9). Catalysed by methylenetetrahydrofolate dehydrogenase (NADP+) / methenyltetrahydrofolate cyclohydrolase: folD (JGS08_09450), folD (JGS08_15415).
- 5,10-Methenyltetrahydrofolate => 5,10-Methylenetetrahydrofolate. 5,10-Methylenetetrahydrofolate + NADP+ <=> 5,10-Methenyltetrahydrofolate + NADPH (R01220, EC 1.5.1.5). Catalysed by methylenetetrahydrofolate dehydrogenase (NADP+) / methenyltetrahydrofolate cyclohydrolase: folD.
- 5,10-Methylenetetrahydrofolate => 5-Methyltetrahydrofolate. 5-Methyltetrahydrofolate + NAD+ <=> 5,10-Methylenetetrahydrofolate + NADH + H+ (R07168, EC 1.5.1.54). Catalysed by methylenetetrahydrofolate reductase (NADH): metF (JGS08_01530).
- Acetyl-CoA <=> Acetyl phosphate. Acetyl-CoA + Orthophosphate <=> CoA + Acetyl phosphate (R00230, EC 2.3.1.8). Catalysed by phosphate acetyltransferase: pta (JGS08_05450).
- Acetate => Acetyl-CoA. ATP + Acetate + CoA <=> AMP + Diphosphate + Acetyl-CoA (R00235, EC 6.2.1.1). Catalysed by acetyl-CoA synthetase: acs (JGS08_06945).
